Organism: Gossypium hirsutum
Source: MapMan bin assignment (PLAZA 5.0)

CAK kinase module (16):
Gohir.A01G127800, Gohir.A04G121400, Gohir.A07G065300, Gohir.A09G051100, Gohir.A09G174500, Gohir.A10G082600, Gohir.A11G266100, Gohir.A12G083500, Gohir.A13G041900, Gohir.A13G117600, Gohir.D01G124500, Gohir.D09G171600, Gohir.D10G161900, Gohir.D10G225900, Gohir.D11G276400, Gohir.D12G082500

Core module (19):
Gohir.A03G019400 Gohir.A05G234600 Gohir.A07G114448 Gohir.A08G068200 Gohir.A09G106200 Gohir.A10G024700 Gohir.A11G022800 Gohir.A11G122400 Gohir.A12G221900 Gohir.D03G149600 Gohir.D05G236900 Gohir.D07G118250 Gohir.D08G076600 Gohir.D09G102900 Gohir.D10G025400 Gohir.D11G022333 Gohir.D11G022366 Gohir.D11G127700 Gohir.D12G224400

MapMan bin: DNA damage response > nucleotide excision repair (NER) > multi-functional TFIIh complex
Identifier: 14.6.3
Parent bin: DNA damage response > nucleotide excision repair (NER)
Child terms with annotated genes: DNA damage response > nucleotide excision repair (NER) > multi-functional TFIIh complex > CAK kinase module (16); DNA damage response > nucleotide excision repair (NER) > multi-functional TFIIh complex > core module (19)
